Chlorocyclohexane and chlorobenzene degradation - Shewanella glacialimarina
KEGG pathway sgla00361
Organism: Shewanella glacialimarina (Prokaryotes > Bacteria > other Gammaproteobacteria > Shewanella)
The steps and any description are KEGG's general ones. This genome's genes are matched to them by orthology.
Class: Metabolism > Xenobiotics biodegradation and metabolism

Reactions:
  2,5-Dichloro-carboxymethylenebut-2-en-4-olide => 2,5-Dichloro-4-oxohex-2-enedioate. 2,5-Dichloro-carboxymethylenebut-2-en-4-olide + H2O <=> 2,5-Dichloro-4-oxohex-2-enedioate (R06835, EC 3.1.1.45). Catalysed by carboxymethylenebutenolidase: FJ709_00855, FJ709_02690.
  Chloroacetic acid => Glycolate. Chloroacetic acid + H2O <=> Glycolate + Hydrochloric acid (R05287, EC 3.8.1.2). Catalysed by 2-haloacid dehalogenase: FJ709_14945.
  cis-2-Chloro-4-carboxymethylenebut-2-en-1,4-olide => 2-Chloromaleylacetate. cis-2-Chloro-4-carboxymethylenebut-2-en-1,4-olide + H2O <=> 2-Chloromaleylacetate (R05511, EC 3.1.1.45). Catalysed by carboxymethylenebutenolidase: FJ709_00855, FJ709_02690.
  trans-4-Carboxymethylenebut-2-en-4-olide => 2-Maleylacetate. trans-4-Carboxymethylenebut-2-en-4-olide + H2O <=> 2-Maleylacetate (R06838, EC 3.1.1.45). Catalysed by carboxymethylenebutenolidase: FJ709_00855, FJ709_02690.
  cis-4-Carboxymethylenebut-2-en-4-olide => 2-Maleylacetate. cis-4-Carboxymethylenebut-2-en-4-olide + H2O <=> 2-Maleylacetate (R03893, EC 3.1.1.45). Catalysed by carboxymethylenebutenolidase: FJ709_00855, FJ709_02690.
  Protoanemonin => cis-Acetylacrylate. Protoanemonin + H2O <=> cis-Acetylacrylate (R05510, EC 3.1.1.45). Catalysed by carboxymethylenebutenolidase: FJ709_00855, FJ709_02690.
  2,3,5-Trichlorodienelactone => 2,3,5-Trichloromaleylacetate. 2,3,5-Trichlorodienelactone + H2O <=> 2,3,5-Trichloromaleylacetate (R09136, EC 3.1.1.45). Catalysed by carboxymethylenebutenolidase: FJ709_00855, FJ709_02690.

Compounds on the reference map, across all species:
CO2; Succinate; Catechol; Phenol; Glycolate; Hydroquinone; 2-Hydroxymuconate semialdehyde; Benzene; 4-Chlorophenol; 2-Maleylacetate; 4-Chlorocatechol; Pentachlorophenol; 2,4-Dichlorophenol; Benzene-1,2,4-triol; 3,5-Dichlorocatechol; Tetrachlorohydroquinone; 2-Chloro-cis,cis-muconate; 3-Chloro-cis,cis-muconate; 2,4-Dichlorophenoxyacetate; 2,4-Dichloro-cis,cis-muconate; cis-1,2-Dihydrobenzene-1,2-diol; cis-4-Carboxymethylenebut-2-en-4-olide; 2-Chloro-2,5-dihydro-5-oxofuran-2-acetate; cis-2-Chloro-4-carboxymethylenebut-2-en-1,4-olide; trans-2-Chloro-4-carboxymethylenebut-2-en-1,4-olide; 3-Chlorocatechol; 6-Chlorobenzene-1,2,4-triol; 2-Chloromaleylacetate; 1,2,4-Trichlorobenzene; gamma-Pentachlorocyclohexene; 1,3,4,6-Tetrachloro-1,4-cyclohexadiene; 2,4,5-Trichloro-2,5-cyclohexadiene-1-ol; 2,5-Dichloro-2,5-cyclohexadiene-1,4-diol; 2,5-Dichlorohydroquinone; Chlorohydroquinone; 2,5-Dichlorophenol; cis,cis-4-Hydroxymuconic semialdehyde; Chloroacetic acid; beta-1,2,3,4,5,6-Hexachlorocyclohexane; delta-3,4,5,6-Tetrachlorocyclohexene; Chlorobenzene; Lindane; 4-Chlorophenoxyacetate; 5-Chloro-2-hydroxymuconic semialdehyde; Protoanemonin; cis-Acetylacrylate; 1,4-Dichlorobenzene; 3,6-Dichloro-cis-1,2-dihydroxycyclohexa-3,5-diene; 3,6-Dichlorocatechol; 2,5-Dichloro-cis,cis-muconate; 2,6-Dichlorophenol; 2,6-Dichlorohydroquinone; 2,4,6-Trichlorophenol; 2,3,6-Trichlorohydroquinone; 2,4,5-Trichlorophenoxyacetic acid; 2,4,5-Trichlorophenol; 5-Chloro-1,2,4-trihydroxybenzene; 2-Hydroxy-1,4-benzoquinone; 5,6-Dichloro-1,3-cyclohexadiene; 3,4,6-Trichlorocatechol; 3,4,6-Trichloro-cis-1,2-dihydroxycyclohexa-3,5-diene; 2,3,5-Trichloro-cis,cis-muconate; 2,5-Dichloro-carboxymethylenebut-2-en-4-olide; 2,5-Dichloro-4-oxohex-2-enedioate; 2-Chloro-3-oxoadipate; 3-Chloro-cis-1,2-dihydroxycyclohexa-3,5-diene; trans-4-Carboxymethylenebut-2-en-4-olide; 2,4-Dichloroaniline; 4-Chloroaniline; beta-2,3,4,5,6-Pentachlorocyclohexanol; beta-2,3,5,6-Tetrachloro-1,4-cyclohexanediol; 3-Chloro-2-hydroxymuconic semialdehyde; 1,2,3,4-Tetrachlorobenzene; cis-Chlorobenzene dihydrodiol; Tetrachlorocatechol; Tetrachloro-cis,cis-muconate; 2,3,5-Trichlorodienelactone; 2,3,5-Trichloromaleylacetate; 2,4-Dichloro-3-oxoadipate; Chloranil; 2,6-Dichloro-p-benzoquinone; 2,5-Dichloro-p-benzoquinone; 5-Chloro-2-hydroxy-p-benzoquinone

Related pathways:
  Citrate cycle (TCA cycle); Benzoate degradation; Glyoxylate and dicarboxylate metabolism
